Galactose metabolism in Symbiobacterium thermophilum IAM 14863

Class: Carbohydrate metabolism. Proteins placed by automatic annotation (unreviewed entries).

Member: UDP-glucose 4-epimerase (EC 5.1.3.2). Genes: STH2711 (Q67KV0)
  UDP-alpha-D-glucose = UDP-alpha-D-galactose [RHEA:22168]
